Mugineic acid biosynthesis

Organism: Physcomitrella patens
Source: Plant Reactome R-PPA-9025754

Inferred computationally, by protein orthology, from the curated rice pathway; names of forms and residue numbers follow that pathway's proteins.

Parent pathway: Response to iron deficiency

Steps (the source gives no order; links and order are inferred where one step's product is used by another):

Step 1. Synthesis of SAM
L-Met + H2O + ATP -> PPi + AdoMet + Pi
Location: cytosol
Catalysed by: Homologues of SAM Synthase, methionine adenosyltransferase activity (EC 2.5.1.6)
Where:
  L-Met = L-methionine zwitterion
  AdoMet = S-adenosyl-L-methionine zwitterion
  Homologues of SAM Synthase = any of LOC112275184, LOC112272659, Pp3c22_12780, LOC112275161
Next: step 2

Step 2. Synthesis of nicotianamine
AdoMet -> 5'-methylthioadenosine + nicotianamine
Location: cytosol
Catalysed by: LOC112285899, nicotianamine synthase activity (EC 2.5.1.43)
Where:
  5'-methylthioadenosine = 5'-S-methyl-5'-thioadenosine
  nicotianamine = (S,S,S)-nicotianamine

Step 3. Synthesis of DMA
3''-deamino-3''-oxonicotianamine + NADPH -> 2'-deoxymugineic acid + NADP+
Location: cytosol
Catalysed by: LOC112286665, 3''-deamino-3''-oxonicotianamine reductase activity (EC 1.1.1.285)
Leads on, in another pathway, to: DMA efflux mediated by TOM2 (in Iron uptake and transport in root vascular system); DMA efflux mediated by TOM1 (in Iron uptake and transport in root vascular system)

Participating genes (6): LOC112272659, LOC112275161, LOC112275184, LOC112285899, LOC112286665, Pp3c22_12780